Organism: Amborella trichopoda
Source: MapMan bin assignment (PLAZA 5.0)

Genes assigned to this bin (2):
- ATR0083G042
- ATR0736G018

MapMan bin: Protein homeostasis > ubiquitin-proteasome system > ubiquitin-fold protein deconjugation > RUB deconjugation > deneddylase activities > hydrolase (UCH1/2)
Identifier: 19.2.3.3.2.1
Parent bin: Protein homeostasis > ubiquitin-proteasome system > ubiquitin-fold protein deconjugation > RUB deconjugation > deneddylase activities
